DNA replication in Varunaivibrio sulfuroxidans

Class: Genetic information processing. Proteins placed by automatic annotation (unreviewed entries).

Member: ribonucleoside-diphosphate reductase (EC 1.17.4.1). Genes: EDD55_103140 (A0A4R3JC35)
  a 2'-deoxyribonucleoside 5'-diphosphate + [thioredoxin]-disulfide + H2O = a ribonucleoside 5'-diphosphate + [thioredoxin]-dithiol [RHEA:23252]
